Organism: Rattus norvegicus (translated from human by orthology)
Evidence: text mining, prediction, high-throughput screens or automatic expansion of pathway diagrams; not curated as such by hand

Text-mined or predicted regulation:
1. Transcription factors without a cited paper, each regulates transcription of [this gene product]: A0A8I5ZMQ8, Egr1, Esr1, Ets1, Hnf4a, Tfap2c [PAZAR, DoRothEA confidence D]; Myc [ENCODE-proximal]

Target: Spata3
Identifier: D4A784